PpGpp biosynthesis in Corynebacterium appendicis CIP 107643

Class: Purine metabolism. Proteins placed by automatic annotation (unreviewed entries).

Sub-pathway: ppGpp from GTP
Step 1 of 2: GTP diphosphokinase (EC 2.7.6.5). Genes: SAMN05444817_10722 (A0A1N7JFU0)
  GTP + ATP = guanosine 3'-diphosphate 5'-triphosphate + AMP [RHEA:22088]
